One subsystem of EMBL GEMs Leptospira noguchii serovar Panama str CZ214, a genome-scale metabolic model of Leptospira noguchii serovar Panama str CZ214: 6 reactions and 6 genes.
The model file names no subsystems; reactions are grouped by the subsystem or pathway that their identifiers have in BiGG, VMH, KEGG or MetaCyc, so a group may be only a fragment of its pathway.

- 2 Fe3+ [extracellular space] + Ubiquinol [cytosol] -> 2 Fe2+ [extracellular space] + 2 H+ [extracellular space] + Ubiquinone [cytosol]. Quinon:iron(III) oxidoreductase, no gene assigned.
- 2 Flavodoxin reduced + H+ + NADH + 2 NADP+ <-> 2 Flavodoxin semi oxidized + NAD+ + 2 NADPH in the cytosol. Flavodoxin : nadp reductase, no gene assigned.
- 3 H+ [cytosol] + NADH [cytosol] + Ubiquinone [cytosol] -> NAD+ [cytosol] + 2 H+ [extracellular space] + Ubiquinol [cytosol]. NADH dehydrogenase, encoded by WP_002176219.1.
- 4 H+ [cytosol] + 0.5 O2 [cytosol] + 2 Ferrocytochrome C [cytosol] -> H2O [cytosol] + 2 H+ [periplasm] + 2 Ferricytochrome c [cytosol]. Cytochrome-c oxidase (2 protons translocated) periplasm (EC 1.9.3.1), encoded by WP_002146746.1 and WP_002179352.1 and WP_002179434.1 and WP_017215170.1.
- Ferrocytochrome c C42H53FeN8O6S2 + Ferricytochrome c <-> Ferricytochrome b + Ferrocytochrome C in the cytosol. Cytochrome b Cytochrome c electron transfer, encoded by WP_020980885.1.
- Menaquinol 8 [cytosol] + 2 Ferricytochrome b [cytosol] -> Menaquinone 8 [cytosol] + 2 H+ [periplasm] + 2 Ferrocytochrome c C42H53FeN8O6S2 [cytosol]. Cytochrome b Menaquinone oxidoreductase, no gene assigned.

Subsystem: Energy Metabolism